One subsystem of AGORA2 Eremococcus coleocola ACS 139 V Col8, a genome-scale metabolic model of Eremococcus coleocola ACS 139 V Col8, version 2.01: 8 reactions and 7 genes.

1. N-Acetylglucosamine-6-Phosphate Deacetylase, EC 3.5.1.25
   N-acetyl-D-glucosamine 6-phosphate(2-) + Water => Acetate + D-Glucosamine 6-phosphate  (cytosol)
   Genes: HMPREF9257_RS01200
   Rhea 22939; KEGG R02059; MetaNetX MNXR95528

2. Glucosamine-6-Phosphate Deaminase, EC 3.5.99.6
   D-Glucosamine 6-phosphate + Water => D-Fructose 6-phosphate + Ammonium  (cytosol)
   Genes: HMPREF9257_RS02630
   Rhea 12175; KEGG R00765; MetaNetX MNXR99905

3. Glutamine-Fructose-6-Phosphate Transaminase, EC 2.6.1.16
   D-Fructose 6-phosphate + L-glutamine => D-Glucosamine 6-phosphate + L-glutamate  (cytosol)
   Genes: HMPREF9257_RS06375
   MetaNetX MNXR100107

4. UDP-N-Acetylglucosamine Diphosphorylase, EC 2.7.7.23
   N-Acetyl-D-glucosamine 1-phosphate + proton + UTP => Diphosphate + UDP-N-acetyl-alpha-D-glucosamine(2-)  (cytosol)
   Genes: HMPREF9257_RS02505 and HMPREF9257_RS02505
   MetaNetX MNXR105033

5. UDP-N-acetylglucosamine 2-epimerase, EC 5.1.3.14
   UDP-N-acetyl-alpha-D-glucosamine(2-) <=> UDP-N-acetyl-D-mannosamine  (cytosol)
   MetaNetX MNXR55976

6. beta-1,4-N-acetylmannosaminyltransferase, EC 2.4.1.187
   UDP-N-acetyl-D-mannosamine + Undecaprenyl diphospho N-acetyl-glucosamine <=> N-Acetyl-beta-D-mannosaminyl-1,4-N-acetyl-D- glucosaminyldiphosphoundecaprenol + proton + UDP  (cytosol)
   MetaNetX MNXR71097

7. UDP-N-Acetylglucosamine 4-Epimerase, EC 5.1.3.7
   UDP-N-acetyl-alpha-D-glucosamine(2-) <=> UDP-N-acetyl-D-galactosamine(2-)  (cytosol)
   Genes: HMPREF9257_RS05145
   MetaNetX MNXR55978

8. UDP-N-acetylglucosamine 1-carboxyvinyltransferase (EC 2.5.1.7)
   Phosphoenolpyruvate + UDP-N-acetyl-alpha-D-glucosamine(2-) <=> hydrogenphosphate + UDP-N-acetyl-3-O-(1-carboxyvinyl)-D-glucosamine  (cytosol)
   Genes: HMPREF9257_RS07565 or HMPREF9257_RS04725
   MetaNetX MNXR55980

Subsystem: Aminosugar metabolism